One subsystem of EMBL GEMs Spongiibacter marinus DSM 19753, a genome-scale metabolic model of Spongiibacter marinus DSM 19753: 3 reactions and 4 genes.
The model file names no subsystems; reactions are grouped by the subsystem or pathway that their identifiers have in BiGG, VMH, KEGG or MetaCyc, so a group may be only a fragment of its pathway.

- L-Alanine + H2O + NAD+ => H+ + NADH + Ammonium + Pyruvate in the cytosol. L-alanine dehydrogenase (EC 1.4.1.1), encoded by WP_027872971.1.
- N2-Acetyl-L-ornithine + L-Glutamate <=> N-Acetyl-L-glutamate + Ornithine in the cytosol. Ornithine transacetylase (EC 2.3.1.35), encoded by WP_027874003.1 or WP_027874529.1.
- L-Homoserine + O-Phospho-L-serine => O-Phospho-L-homoserine + L-Serine in the cytosol. Phosphoserine:homoserine phosphotransferase, encoded by WP_027873292.1.

Genes: WP_027872971.1, WP_027874003.1, WP_027874529.1, WP_027873292.1

Subsystem: Amino Acid Metabolism